Carbohydrate-active enzymes of one genome, by CAZy family (locus or protein name [GenBank protein]).
Glycoside Hydrolases (GH) in 54 proteins; GlycosylTransferases (GT) in 46 proteins; Carbohydrate Esterases (CE) in 6 proteins; Carbohydrate-Binding Modules (CBM) in 8 proteins

GH1 (2): FEL06_23670 [QFV77751.1]; FEL06_22625 [QFV77569.1]
GH2 (2): FEL06_24585 (EbgA) [QFV77906.1]; FEL06_05720 [QFV74586.1]
GH3 (2): FEL06_19730 (BglX) [QFV77043.1]; FEL06_16370 (NagZ) [QFV76473.1]
GH4 (3): FEL06_28035 [QFV78546.1]; FEL06_11150 [QFV75563.1]; FEL06_02125 (MelA) [QFV73953.1]
GH8 (1): FEL06_26935 (BcsZ) [QFV78346.1]
GH13 (3): FEL06_09980 (AmyA) [QFV75350.1]; FEL06_27175 (MalS) [QFV78387.1]; FEL06_02755 (TreC) [QFV74067.1]
GH23 (4): FEL06_14970 (EmtA) [QFV76234.1]; FEL06_24005 (MltC) [QFV78828.1]; FEL06_21820 (MltF) [QFV77434.1]; FEL06_03475 (SltY) [QFV74188.1]
GH23+CBM50+CBM50 (1): FEL06_04590 (MltD) [QFV74392.1]
GH24 (11): FEL06_18425 [QFV76817.1]; FEL06_14495 [QFV76157.1]; FEL06_12230 [QFV75754.1]; FEL06_15745 [QFV76373.1]; FEL06_13695 [QFV76013.1]; FEL06_17830 [QFV76726.1]; FEL06_09590 [QFV75283.1]; FEL06_16135 [QFV76432.1]; FEL06_07960 [QFV74991.1]; FEL06_19480 [QFV77000.1]; FEL06_12585 [QFV75811.1]
GH25 (1): FEL06_19170 [QFV76944.1]
GH31 (2): FEL06_27595 (YicI) [QFV78467.1]; FEL06_00705 (YihQ) [QFV73700.1]
GH32 (1): FEL06_20855 [QFV77254.1]
GH37 (1): FEL06_26875 (TreF) [QFV78334.1]
GH63 (1): FEL06_24605 [QFV77910.1]
GH65 (1): FEL06_14010 (YcjT) [QFV76074.1]
GH73 (1): FEL06_16500 (FlgJ) [QFV76499.1]
GH77 (1): FEL06_26160 (MalQ) [QFV78199.1]
GH102 (1): FEL06_23125 (MltA) [QFV77661.1]
GH103 (1): FEL06_22550 (MltB) [QFV77556.1]
GH104 (3): FEL06_08920 [QFV75166.1]; FEL06_15310 [QFV76296.1]; FEL06_05010 [QFV74469.1]
GH127 (1): FEL06_27205 [QFV78392.1]
GH186 (2): FEL06_16660 (MdoG) [QFV78758.1]; FEL06_13385 [QFV75955.1]
GHnc (4): FEL06_23350 [QFV77700.1]; FEL06_27815 (EtgA) [QFV78507.1]; FEL06_27170 [QFV78386.1]; FEL06_16425 (YceG) [QFV76484.1]
GT1 (1): FEL06_16875 [QFV76562.1]
GT2 (10): FEL06_27400 (WaaH) [QFV78429.1]; FEL06_18940 (WcaE) [QFV76903.1]; FEL06_26945 (BcsA) [QFV78348.1]; FEL06_20340 (ArnC) [QFV77157.1]; FEL06_17400 (PgaC) [QFV76651.1]; FEL06_16655 (MdoH) [QFV76528.1]; FEL06_18855 [QFV76887.1]; FEL06_18960 (WcaA) [QFV76907.1]; FEL06_26530 [QFV78272.1]; FEL06_18865 [QFV76889.1]
GT4 (6): FEL06_18840 [QFV76884.1]; FEL06_18915 (WcaI) [QFV76899.1]; FEL06_27440 [QFV78437.1]; FEL06_18885 (WcaL) [QFV76893.1]; FEL06_27465 [QFV78442.1]; FEL06_28460 [QFV78872.1]
GT5 (1): FEL06_26240 (GlgA) [QFV78214.1]
GT8 (2): FEL06_27445 [QFV78438.1]; FEL06_27455 (WaaO) [QFV78440.1]
GT9 (3): FEL06_27470 (RfaQ) [QFV78443.1]; FEL06_27425 (RfaF) [QFV78434.1]; FEL06_27430 (RfaC) [QFV78435.1]
GT19 (1): FEL06_04440 (LpxB) [QFV74368.1]
GT20 (1): FEL06_10310 (OtsA) [QFV75407.1]
GT26 (1): FEL06_00260 (RffM) [QFV73625.1]
GT28 (1): FEL06_03995 (MurG) [QFV74283.1]
GT30 (1): FEL06_27475 [QFV78444.1]
GT35 (2): FEL06_26165 (MalP) [QFV78200.1]; FEL06_26235 [QFV78213.1]
GT44 (2): FEL06_24115 (fragment) [QFV77823.1]; FEL06_28835 (ToxB) [QFV78928.1]
GT51 (4): FEL06_21615 (PbpC) [QFV77394.1]; FEL06_25245 (MtgA) [QFV78031.1]; FEL06_26060 (MrcA) [QFV78179.1]; FEL06_04280 (MrcB) [QFV74338.1]
GT56 (1): FEL06_00250 (RffT) [QFV73623.1]
GT83 (1): FEL06_20355 (ArnT) [QFV77160.1]
GT119 (2): FEL06_07115 (MrdB) [QFV74850.1]; FEL06_03990 (FtsW) [QFV74282.1]
GT120 (1): FEL06_00255 (WzyE) [QFV73624.1]
GT121 (1): FEL06_27435 (RfaL) [QFV78436.1]
GTnc (4): FEL06_18950 (WcaC) [QFV76905.1]; FEL06_06735 (NrfB) [QFV74779.1]; FEL06_08090 (Nleb2) [QFV75013.1]; FEL06_24100 (NleB) [QFV77821.1]
CE4+GH153 (1): FEL06_17395 (PgaB) [QFV76650.1]
CE8 (1): FEL06_07840 [QFV74971.1]
CE9 (2): FEL06_24875 (NagA) [QFV77963.1]; FEL06_07305 (NagA) [QFV74877.1]
CE11 (1): FEL06_04025 (LpxC) [QFV74289.1]
CEnc (1): FEL06_03040 [QFV78626.1]
CBM34+GH13 (1): FEL06_06000 (MalZ) [QFV74640.1]
CBM48+GH13 (2): FEL06_26250 (GlgX) [QFV78216.1]; FEL06_26255 (GlgB) [QFV78217.1]
CBM50 (4): FEL06_22745 (NlpD) [QFV77592.1]; FEL06_23485 [QFV77717.1]; FEL06_22360 (KbP) [QFV77523.1]; FEL06_10505 (MepM) [QFV75443.1]

Together, these records describe Escherichia coli HB6.